A KEGG organism pathway
Organism: Carlito syrichta (Philippine tarsier) (Eukaryotes > Animals > Mammals > Primates)
Projected from a reference pathway through KEGG orthologs, so not all of it need apply to this organism.

## Interactions and regulation (reference wiring, genes placed by orthology)
  IRAK4 binds MYD88 and IRAK1.
  IRAK1 phosphorylates NFKBIA.
  NFKBIA binds REL.
  BTRC/FBXW11 activates NFKBIA by ubiquitination.
  DUOX1/DUOX2 activates Hydrogen peroxide.
  MAP3K4 activates MAP2K3 by phosphorylation.
  MAP2K3 activates MAPK11 group (MAPK11, MAPK12, MAPK14, MAPK13) by phosphorylation.
  MAPK11 group activates ATF2 by phosphorylation.
  UBE2D3 group (UBE2D3, UBE2D4, UBE2D1, 103253038 [UBE2D], 103271993 [UBE2D]) binds UBE2V2 group (UBE2V2, 103254100 [UBE2V], 103254894 [UBE2V], 103256810 [UBE2V], 103272232 [UBE2V]) and BIRC3/103251546 [BIRC2_3].
  UBE2V2 group binds 103255197 [UBE2N]/103266633 [UBE2N]/103277138 [UBE2N].
  BIRC3/103251546 [BIRC2_3] binds 103255197 [UBE2N]/103266633 [UBE2N]/103277138 [UBE2N].
  BIRC3/103251546 [BIRC2_3] binds CASP8 (ubiquitination).
  CASP8 binds FADD.
  MAP3K7 activates MAP2K7 by phosphorylation.
  MAP3K7 binds TAB2.
  MAP2K7 activates MAPK9/MAPK10/MAPK8 by phosphorylation.
  IKBKB activates NFKB1 by phosphorylation.
  FAF1 inhibits NFKB1.

## Genes
  PGLYRP1 (103249256): peptidoglycan recognition protein [K01446]
  PGLYRP2 (103260789): peptidoglycan recognition protein [K01446]
  103266281: peptidoglycan recognition protein [K01446]
  103266282: peptidoglycan recognition protein [K01446]
  FADD (103262441): FAS-associated death domain protein [K02373]
  NFKB1 (103274648): nuclear factor NF-kappa-B p105 subunit isoform X1 [K02580]
  BTRC (103252024): F-box/WD repeat-containing protein 1A isoform X1 [K03362]
  FBXW11 (103268136): F-box/WD repeat-containing protein 11 isoform X2 [K03362]
  CASP8 (103273365): caspase-8 [K04398; EC 3.4.22.61]
  TAB2 (103254079): TGF-beta-activated kinase 1 and MAP3K7-binding protein 2 [K04404]
  MAP3K7 (103259721): mitogen-activated protein kinase kinase kinase 7 isoform X2 [K04427; EC 2.7.11.25]
  MAP3K4 (103262504): mitogen-activated protein kinase kinase kinase 4 isoform X1 [K04428; EC 2.7.11.25]
  MAP2K7 (103251143): dual specificity mitogen-activated protein kinase kinase 7 [K04431; EC 2.7.12.2]
  MAP2K3 (103264569): dual specificity mitogen-activated protein kinase kinase 3 [K04432; EC 2.7.12.2]
  MAPK9 (103252280): mitogen-activated protein kinase 9 isoform X1 [K04440; EC 2.7.11.24]
  MAPK10 (103255312): mitogen-activated protein kinase 10 isoform X1 [K04440; EC 2.7.11.24]
  MAPK8 (103272968): mitogen-activated protein kinase 8 isoform X5 [K04440; EC 2.7.11.24]
  MAPK11 (103249454): mitogen-activated protein kinase 11 [K04441; EC 2.7.11.24]
  MAPK12 (103249455): mitogen-activated protein kinase 12 [K04441; EC 2.7.11.24]
  MAPK14 (103263391): mitogen-activated protein kinase 14 [K04441; EC 2.7.11.24]
  MAPK13 (103263392): mitogen-activated protein kinase 13 [K04441; EC 2.7.11.24]
  JUN (103274529): transcription factor AP-1 [K04448]
  ATF2 (103264952): cyclic AMP-dependent transcription factor ATF-2 isoform X1 [K04450]
  MYD88 (103270832): myeloid differentiation primary response protein MyD88 isoform X1 [K04729]
  IRAK1 (103274081): interleukin-1 receptor-associated kinase 1 [K04730; EC 2.7.11.1]
  IRAK4 (103276369): interleukin-1 receptor-associated kinase 4 [K04733; EC 2.7.11.1]
  NFKBIA (103273993): NF-kappa-B inhibitor alpha [K04734]
  103253038: ubiquitin-conjugating enzyme E2 D2 [K06689; EC 2.3.2.23]
  UBE2D3 (103255528): ubiquitin-conjugating enzyme E2 D3 isoform X3 [K06689; EC 2.3.2.23]
  UBE2D4 (103259599): ubiquitin-conjugating enzyme E2 D4 isoform X1 [K06689; EC 2.3.2.23]
  UBE2D1 (103264024): ubiquitin-conjugating enzyme E2 D1 isoform X1 [K06689; EC 2.3.2.23]
  103271993: ubiquitin-conjugating enzyme E2 D2-like [K06689; EC 2.3.2.23]
  IKBKB (103256847): inhibitor of nuclear factor kappa-B kinase subunit beta isoform X1 [K07209; EC 2.7.11.10]
  REL (103274518): proto-oncogene c-Rel [K09254]
  ANK2 (103261951): ankyrin-2 isoform X2 [K09255]
  103255197: ubiquitin-conjugating enzyme E2 N [K10580; EC 2.3.2.23]
  103266633: ubiquitin-conjugating enzyme E2 N-like [K10580; EC 2.3.2.23]
  103277138: ubiquitin-conjugating enzyme E2 N [K10580; EC 2.3.2.23]
  103254100: ubiquitin-conjugating enzyme E2 variant 1-like [K10704]
  103254894: ubiquitin-conjugating enzyme E2 variant 1-like [K10704]
  103256810: ubiquitin-conjugating enzyme E2 variant 2-like [K10704]
  UBE2V2 (103262608): ubiquitin-conjugating enzyme E2 variant 2 [K10704]
  103272232: ubiquitin-conjugating enzyme E2 variant 2-like [K10704]
  DUOX1 (103264964): dual oxidase 1 [K13411; EC 1.6.3.1, 1.11.1.-]
  DUOX2 (103264967): dual oxidase 2 [K13411; EC 1.6.3.1, 1.11.1.-]
  BIRC3 (103251545): baculoviral IAP repeat-containing protein 3 [K16060]
  103251546: baculoviral IAP repeat-containing protein 2 [K16060]
  FAF1 (103259364): FAS-associated factor 1 [K20703]

Name of this pathway: Toll and Imd signaling pathway - Carlito syrichta (Philippine tarsier)
KEGG pathway csyr04624
Class: Organismal Systems > Immune system
